Organism: Zostera marina
Source: MapMan bin assignment (PLAZA 5.0)

Genes assigned to this bin (2):
- Zosma01g27430
- Zosma07g02680

MapMan bin: Cell cycle organisation > organellar DNA replication > DNA gyrase complex > subunit B
Identifier: 13.5.3.2
Parent bin: Cell cycle organisation > organellar DNA replication > DNA gyrase complex
